Organism: Oryza punctata
Source: OpunctataCyc enzyme list, placed on PMN pathways by enzyme name (computationally predicted pathway/genome database)

Reaction steps:
1. L-phenylalanine => trans-cinnamate + ammonium (EC 4.3.1.25, 4.3.1.24)
   enzyme: phenylalanine ammonia-lyase, encoded by OPUNC01G41510, OPUNC02G22510, OPUNC02G22520, OPUNC02G22530, OPUNC02G22540, OPUNC02G22550, OPUNC02G22560, OPUNC11G20190, OPUNC11G20200, OPUNC04G16580, OPUNC04G16600, OPUNC05G15280
2. H+ + trans-cinnamate + dioxygen + NADPH => H2O + NADP+ + 4-coumarate (EC 1.14.13.11)
   enzyme: cinnamate 4-hydroxylase, encoded by OPUNC01G34240, OPUNC02G14450, OPUNC02G14460, OPUNC05G09990
3. 4-coumarate + coenzyme A + ATP => (E)-4-coumaroyl-CoA + AMP + diphosphate (EC 6.2.1.12)
   enzyme: 4-coumarate--CoA ligase, encoded by OPUNC08G07160, OPUNC08G14530, OPUNC09G17540, OPUNC02G05080, OPUNC02G26510, OPUNC03G02180, OPUNC03G03750, OPUNC06G21110
4. (R+)-3-(4-hydroxyphenyl)lactate + (E)-4-coumaroyl-CoA => 4-coumaroyl-4'-hydroxyphenyllactate + coenzyme A (EC 2.3.1.-)
   no enzyme is linked to this step in the database
5. 4-coumaroyl-4'-hydroxyphenyllactate + a reduced [NADPH-hemoprotein reductase] + dioxygen => 4-coumaroyl-3',4'-dihydroxyphenyllactate + an oxidized [NADPH-hemoprotein reductase] + H2O (EC 1.14.14.-)
   no enzyme is linked to this step in the database
6. 4-coumaroyl-3',4'-dihydroxyphenyllactate + a reduced [NADPH-hemoprotein reductase] + dioxygen => rosmarinate + an oxidized [NADPH-hemoprotein reductase] + H2O (EC 1.14.14.-)
   no enzyme is linked to this step in the database
7. 4-coumaroyl-4'-hydroxyphenyllactate + a reduced [NADPH-hemoprotein reductase] + dioxygen => caffeoyl-4'-hydroxyphenyllactate + an oxidized [NADPH-hemoprotein reductase] + H2O (EC 1.14.14.-)
   no enzyme is linked to this step in the database
   follows step 4
8. caffeoyl-4'-hydroxyphenyllactate + a reduced [NADPH-hemoprotein reductase] + dioxygen => rosmarinate + an oxidized [NADPH-hemoprotein reductase] + H2O (EC 1.14.14.-)
   no enzyme is linked to this step in the database
9. L-tyrosine + 2-oxoglutarate <=> 3-(4-hydroxyphenyl)pyruvate + L-glutamate (EC 2.6.1.1, 2.6.1.57, 2.6.1.5, 2.6.1.27)
   enzyme: tyrosine aminotransferase, encoded by OPUNC01G04880
10. 3-(4-hydroxyphenyl)pyruvate + NAD(P)H + H+ => (R+)-3-(4-hydroxyphenyl)lactate + NAD(P)+ (EC 1.1.1.237)
   enzyme: (R+)-3-(4-hydroxyphenyl)lactate:NADP+ oxidoreductase, encoded by OPUNC01G07960

Genes (26): OPUNC01G41510, OPUNC02G22510, OPUNC02G22520, OPUNC02G22530, OPUNC02G22540, OPUNC02G22550, OPUNC02G22560, OPUNC11G20190, OPUNC11G20200, OPUNC04G16580, OPUNC04G16600, OPUNC05G15280, OPUNC01G34240, OPUNC02G14450, OPUNC02G14460, OPUNC05G09990, OPUNC08G07160, OPUNC08G14530, OPUNC09G17540, OPUNC02G05080, OPUNC02G26510, OPUNC03G02180, OPUNC03G03750, OPUNC06G21110, OPUNC01G04880, OPUNC01G07960

The pathway described above is: rosmarinic acid biosynthesis I

Identifier: PWY-5048
Pathway class: Rosmarinate Biosynthesis
Part of: superpathway of rosmarinic acid biosynthesis
Linked pathways: L-tyrosine -> rosmarinic acid biosynthesis II -> L-tyrosine biosynthesis II
Expected taxonomic range: Tracheophyta
Expected taxonomic range: Tracheophyta
References: PMID 12482446, 12721853, 16133208, 11943155, 5484678, 15284489

Summary (from the reference record of this pathway):
General background: Rosmarinic acid (RA) is an ester of caffeic acid and 3,4-dihydrophenyllactic acid and is widely spread in species of the Lamiaceae and Boraginaceae [PMID 12482446] but also occurs in lower plants such as ferns and hornworts [PMID 12721853]. Beside rosmarinic acid its 3'-O-β-glucoside (rosmarinic acid 3'-O-β-glucoside) has been identified in the hornwort Anthoceros agrestis [PMID 16133208] accumulating up to 1% of the cell dry weight. Other rosmarinic acid derivatives of biological importance are lithospermic acid, a conjugate of rosmarinic acid and caffeic acid, and lithospermic acid B a dimer of rosmarinic acid [PMID 12482446]. The biosynthesis of rosmarinic acid has been extensively studied for two reasons. Rosmarinic acid has been shown to be a useful compound with regard to medicine virtue and as food additive. In addition, RA is considered as a preformed, constitutively accumulated compound involved in the defense against microbes. The other reason was the challenge to unravel the interesting biosynthesis consisting of two parallel biosynthetic pathways that have to be regulated in a coordinated manner [PMID 11943155]. About the pathway: The first report about the biosynthetic route of rosmarinic acid was published in 1970 [PMID 5484678] demonstrating the involvement of two aromatic amino acids, L-tyrosine and L-phenylalanine in the biogenesis of rosmarinate. Since then the entire pathway has been elucidated, mostly in Coleus blumei (syn. Solenostemon scutellarioides - Lamiaceae family) including most of the involved enzymatic steps. Coumaroyl-CoA is one of the essential components being used for the assembly of rosmarinic acid. It is derived from L-phenylalanine in three well characterized enzymatic steps in plants catalyzed by L-phenylalanine-ammonia-lyase (PAL), cinnamic acid 4-hydroxylase (C4H) and 4-coumaric acid-CoA ligase (4CL) (compare phenylpropanoid biosynthesis, initial reactions). Some of those enzymes have been purified from lower plants like hornworts as well [PMID 12721853] indicating that the general biosynthetic route of rosmarinic acid seems to be identical in higher and lower plants. The other metabolic branch contributing to the biosynthesis of RA originates from L-tyrosine resulting in the formation of 4-hydroxyphenyllactate (4HPL). The two moieties of the parallel pathways are connected by rosmarinic acid synthase (RAS) catalyzing a transesterification reaction. The RAS accepted caffeoyl-CoA and 3,4-dihydroxyphenyllactic acid (DHPL) resulting in the formation of rosmarinic acid. It should be noted that only the R(+)-stereoisomer of 3,4-dihydroxyphenyllactic acid is accepted by the RAS. On the other side 4-coumaroyl-CoA and either DHPL or its monohydroxylated isomer, 4-hydroxyphenyllactic acid (pHPL) was converted to their corresponding coumaroyl-hydroxyphenyllactates. The enzymatic capability of RAS and the precedent enzyme hydroxypuruvate reductase [PMID 15284489] to accept different substrates (mono- or dihydroxylated forms of phenyllactates/phenylacetates) prompted the proposition for a potential second biosynthetic route for RA (rosmarinic acid biosynthesis II). The last steps in this pathway are catalyzed by two cytochrome P450 dependent monooxygenases introducing hydroxyl groups to the 3- and 3'-position of 4-coumaroyl-4'-hydroxyphenyllactate [PMID 11943155]. Whereas the 3-hydroxylation of this hydroxycinnamic acid ester has been established the 3'-hydroxylation has yet to be fully characterized.
